Selenocysteinyl-tRNA(Sec) biosynthesis in Hanseniaspora opuntiae

Class: Aminoacyl-tRNA biosynthesis. Proteins placed by automatic annotation (unreviewed entries).

Other members. Genes: AWRI3578_g3083 (A0A1E5R964)
